# Vesicle trafficking > post-Golgi trafficking > vesicle tethering > RAB-GTPase activities

Organism: Salvia bowleyana
Source: MapMan bin assignment (PLAZA 5.0)

Vesicle trafficking > post-Golgi trafficking > vesicle tethering > RAB-GTPase activities > A-class RAB GTPase (17):
SalBow7G4623 SalBow7G1941 SalBow3G3286 SalBow7G4434 SalBow7G3101 SalBow3G2308 SalBow8G5000 SalBow1G3717 SalBow5G5414 SalBow1G1086 SalBow3G3072 SalBow6G6338 SalBow6G6979 SalBow7G2982 SalBow3G3500 SalBow7G4249 SalBow5G4735

Vesicle trafficking > post-Golgi trafficking > vesicle tethering > RAB-GTPase activities > B-class RAB GTPase (1):
SalBow1G5511

Vesicle trafficking > post-Golgi trafficking > vesicle tethering > RAB-GTPase activities > C-class RAB GTPase (4):
SalBow4G0199 SalBow3G2043 SalBow3G0126 SalBow6G0492

Vesicle trafficking > post-Golgi trafficking > vesicle tethering > RAB-GTPase activities > D-class RAB GTPase (3):
SalBow3G0321, SalBow3G1303, SalBow6G6467

Vesicle trafficking > post-Golgi trafficking > vesicle tethering > RAB-GTPase activities > E-class RAB GTPase (4):
- SalBow2G1090
- SalBow3G3915
- SalBow3G4105
- SalBow4G1545

Vesicle trafficking > post-Golgi trafficking > vesicle tethering > RAB-GTPase activities > G-class RAB GTPase (6):
SalBow6G6003, SalBow3G4394, SalBow5G3768, SalBow1G0781, SalBow6G4513, SalBow6G4414

Vesicle trafficking > post-Golgi trafficking > vesicle tethering > RAB-GTPase activities > H-class RAB GTPase (5):
- SalBow5G4301
- SalBow3G0368
- SalBow5G2548
- SalBow5G1001
- SalBow4G2552

Identifier: 22.3.4.1
Parent bin: Vesicle trafficking > post-Golgi trafficking > vesicle tethering
Child terms with annotated genes: Vesicle trafficking > post-Golgi trafficking > vesicle tethering > RAB-GTPase activities > A-class RAB GTPase (17); Vesicle trafficking > post-Golgi trafficking > vesicle tethering > RAB-GTPase activities > B-class RAB GTPase (1); Vesicle trafficking > post-Golgi trafficking > vesicle tethering > RAB-GTPase activities > C-class RAB GTPase (4); Vesicle trafficking > post-Golgi trafficking > vesicle tethering > RAB-GTPase activities > D-class RAB GTPase (3); Vesicle trafficking > post-Golgi trafficking > vesicle tethering > RAB-GTPase activities > E-class RAB GTPase (4); Vesicle trafficking > post-Golgi trafficking > vesicle tethering > RAB-GTPase activities > G-class RAB GTPase (6); Vesicle trafficking > post-Golgi trafficking > vesicle tethering > RAB-GTPase activities > H-class RAB GTPase (5)
